Protein biosynthesis > translation initiation > Pre-Initiation Complex (PIC) module > eIF2 Met-tRNA binding factor activity > eIF2-alpha kinase (GCN2)
Arabidopsis thaliana, MapMan bin assignment (PLAZA 5.0)

Identifier: 17.4.1.2.5
Parent bin: Protein biosynthesis > translation initiation > Pre-Initiation Complex (PIC) module > eIF2 Met-tRNA binding factor activity

Genes assigned to this bin (1):
- GCN2 (protein kinase family protein)
